16bestgem Pylaiella littoralis: glucose and glucose-1-phosphate degradation
Organism: Pylaiella littoralis
3 reactions and 20 genes.

1. hexokinase
   D-glucopyranose + ATP -> D-glucopyranose 6-phosphate + ADP + H+  (cytosol)
   Genes: (P_littoralis_Contig4_109_3) or (P_littoralis_Contig30_113_1) or (P_littoralis_Contig254_8_2) or (P_littoralis_Contig130_65_1) or (P_littoralis_Contig57_54_1) or (P_littoralis_Contig54_106_1)

2. alpha-D-Glucose 1-phosphate 1,6-phosphomutase
   α-D-glucopyranose 1-phosphate <-> D-glucopyranose 6-phosphate  (cytosol)
   Genes: (P_littoralis_Contig994_13_1 and P_littoralis_Contig15_25_1) or (P_littoralis_Contig605_1_3) or (P_littoralis_Contig161_61_1) or (P_littoralis_Contig449_27_1) or (P_littoralis_Contig10_144_2) or (P_littoralis_Contig605_1_3 and P_littoralis_Contig31_4_1) or (P_littoralis_Contig186_115_1) or (P_littoralis_Contig31_4_1) or (P_littoralis_Contig154_103_1)

3. D-Glucono-1,5-lactone lactonohydrolase
   D-glucono-1,5-lactone + H2O -> H+ + D-gluconate  (cytosol)
   Genes: (P_littoralis_Contig612_16_1) or (P_littoralis_Contig131_28_4) or (P_littoralis_Contig234_6_5) or (P_littoralis_Contig167_31_1) or (P_littoralis_Contig1260_1_1)